# Cell cycle organisation > mitosis and meiosis > chromatin condensation > condensin II complex

Organism: Prasinoderma coloniale
Source: MapMan bin assignment (PLAZA 5.0)

Cell cycle organisation > mitosis and meiosis > chromatin condensation > condensin II complex > component CAP-D2B (1):
- PRCOL_00006258

Cell cycle organisation > mitosis and meiosis > chromatin condensation > condensin II complex > component CAP-G2 (1):
- PRCOL_00006071

Cell cycle organisation > mitosis and meiosis > chromatin condensation > condensin II complex > component CAP-H2 (1):
PRCOL_00000998

Identifier: 13.3.1.3
Parent bin: Cell cycle organisation > mitosis and meiosis > chromatin condensation
Child terms with annotated genes: Cell cycle organisation > mitosis and meiosis > chromatin condensation > condensin II complex > component CAP-D2B (1); Cell cycle organisation > mitosis and meiosis > chromatin condensation > condensin II complex > component CAP-G2 (1); Cell cycle organisation > mitosis and meiosis > chromatin condensation > condensin II complex > component CAP-H2 (1)
